1D-myo-inositol hexakisphosphate biosynthesis III (Spirodela polyrrhiza)

Organism: Prunus avium
Source: SweetcherryCyc enzyme list, placed on PMN pathways by enzyme name (computationally predicted pathway/genome database)

Reactions in order:
1. D-glucopyranose 6-phosphate => 1D-myo-inositol 3-monophosphate (EC 5.5.1.4; MYO-INOSITOL-1-PHOSPHATE-SYNTHASE-RXN)
   enzyme: inositol-3-phosphate synthase, encoded by PAV_SC0007703.1_G010.1.MK
2. myo-inositol + ATP => H+ + 1D-myo-inositol 3-monophosphate + ADP (EC 2.7.1.64; MYO-INOSITOL-1-KINASE-RXN)
   enzyme: myo-inositol 3-kinase, encoded by PAV_SC0000638.1_G370.1.MK
3. 1D-myo-inositol 3-monophosphate + ATP => H+ + D-myo-inositol (3,4)-bisphosphate + ADP (RXN-7202)
   no enzyme is linked to this step in the database
   follows step 1
4. D-myo-inositol (3,4)-bisphosphate + ATP => H+ + D-myo-inositol (3,4,6)-trisphosphate + ADP (RXN-7203)
   no enzyme is linked to this step in the database
5. D-myo-inositol (3,4,6)-trisphosphate + ATP => H+ + D-myo-inositol (3,4,5,6)-tetrakisphosphate + ADP (RXN-7204)
   no enzyme is linked to this step in the database
6. D-myo-inositol (3,4,5,6)-tetrakisphosphate + ATP => H+ + D-myo-inositol 1,3,4,5,6-pentakisphosphate + ADP (EC 2.7.1.134; 2.7.1.134-RXN)
   enzyme: inositol-tetrakisphosphate 1-kinase, encoded by PAV_SC0000720.1_G080.1.MK, PAV_SC0002327.1_G940.1.MK, PAV_SC0002433.1_G200.1.MK
7. ATP + D-myo-inositol 1,3,4,5,6-pentakisphosphate => ADP + phytate + H+ (EC 2.7.1.158; RXN-7163)
   enzyme: inositol-1,3,4,5,6-pentakisphosphate 2-kinase, encoded by PAV_SC0000636.1_G400.1.MK, PAV_SC0002136.1_G260.1.MK, PAV_SC0002208.1_G610.1.MK, PAV_SC0002433.1_G200.1.MK

Genes (8): PAV_SC0007703.1_G010.1.MK, PAV_SC0000638.1_G370.1.MK, PAV_SC0000720.1_G080.1.MK, PAV_SC0002327.1_G940.1.MK, ITPK1, PAV_SC0000636.1_G400.1.MK, PAV_SC0002136.1_G260.1.MK, PAV_SC0002208.1_G610.1.MK

Identifier: PWY-4661
Synonyms: lipid-independent phytic acid biosynthesis; lipid-independent InsP6 biosynthesis; lipid-independent phytate biosynthesis; hexakisphosphate biosynthesis (lipid-independent); phytate biosynthesis
Pathway class: Phytate Biosynthesis
Linked pathways: myo-inositol -> myo-inositol biosynthesis
Evidence in the reference record: computational

Summary (from the reference record of this pathway):
General Information: Phytate (phytic acid) is the most abundant myo-inositol phosphate (hexakisphosphate) in plant cells. Phytate serves as a storage form of myo-inositol, phosphate and mineral nutrients for utilization during seed germination and seedling growth. It is deposited within single-membrane storage organelles referred to as protein bodies and is usually present as mixed complexes with minerals (K+, Mg2+, Ca2+, Fe2+, Zn2+) known as phytin [PMID 11590064, 8744268]. Up to 80% of the total seed phosphorus is stored in phytin [PMID 15700415]. Although phytate is found in large quantities in seeds, it is also present in other plant tissues and organs such as pollen, roots, tuber and turions (for review see [PMID 14568069]). The potential of phytate to form very stable complexes with mineral and proteins confers upon this molecule its notorious antinutritional properties. Humans and monogastric animals lack the hydrolytic phytases in their digestive tract. Therefore, the high concentrations of phytate in food grains and its ability to chelate mineral cations compromise mineral absorption. Undigested phytate in animal waste also contributes to eutrophication and environmental phosphorus pollution [PMID 11590064, 11906835]. Currently, little is known of the biosynthesis of phytate. There appears to be several routes of synthesis: a lipid-dependent route which uses Ins(1,4,5)P3 produced from phosphatidylinositol 4,5-biphosphate hydrolysis by phospholipase C, and a lipid-independent route relying on the phosphorylation of myo-inositol or Ins(3)P. This Pathway in Plants: To date the biosynthesis of phytate following this pathway has only been fully reported in the aquatic monocotyledonous plant Spirodela polyrhiza [PMID 8660287] and differs from that reported in the slime mould Dictyostelium discoideum (which goes via Ins(3,4,5)P3 instead of Ins(3,4,6)P3 in this pathway). The sequence of conversions from Ins(3)P1 to phytate has been evidenced by feeding radiolabeled inositol phosphates to Spirodela polyrhiza. No enzymes are available for this organism. Several enzymes have been characterized in maize where this pathway is likely to occur [PMID 15237968, 12586875, 15918884]. Ins(3)P1 can be obtained from two different routes: the conversion of glucose-6-phosphate or myo-inositol. The first reaction is performed by an Ins(3)P1 synthase (MIPS) [PMID 15237968]. The second reaction is catalyzed by a myo-inositol kinase [PMID 15918884]. The enzymes allowing the conversion of Ins(3)P1 to phytate in this pathway have not been characterized in great detail as yet. However a myo-inositol polyphosphate kinase has been detected in maize which phosphorylates Ins(3,4,5,6)P4. Unfortunately, the exact nature of the kinase activity of this enzyme is not yet know as the reaction product have not been characterized [PMID 12586875].
